# Chloroalkane and chloroalkene degradation - Pedobacter heparinus
KEGG pathway phe00625
Organism: Pedobacter heparinus (Prokaryotes > Bacteria > Bacteroidota > Pedobacter)
Derived from the reference map by orthology, which does not show that the pathway is active here.
Class: Metabolism > Xenobiotics biodegradation and metabolism

[Reactions]
Chloroacetaldehyde => Chloroacetic acid. Chloroacetaldehyde + NAD+ + H2O <=> Chloroacetic acid + NADH + H+ (R05286, EC 1.2.1.3). Catalysed by aldehyde dehydrogenase (NAD+): Phep_4268.
trans-3-Chloroallyl aldehyde => trans-3-Chloroacrylic acid. trans-3-Chloroallyl aldehyde + H2O <=> trans-3-Chloroacrylic acid + 2 H+ (R05237, EC 1.2.1.3). Catalysed by aldehyde dehydrogenase (NAD+): Phep_4268.
cis-3-Chloroallyl aldehyde => cis-3-Chloroacrylic acid. cis-3-Chloroallyl aldehyde + H2O <=> cis-3-Chloroacrylic acid + 2 H+ (R05238, EC 1.2.1.3). Catalysed by aldehyde dehydrogenase (NAD+): Phep_4268.
